Protoporphyrin-IX biosynthesis in Synchytrium endobioticum

Class: Porphyrin-containing compound metabolism. Proteins placed by automatic annotation (unreviewed entries).

Sub-pathway: 5-aminolevulinate from glycine
Step 1 of 1: 5-aminolevulinate synthase (EC 2.3.1.37). Genes: HEM1 (SeMB42_g00255, A0A507DRV9)
  succinyl-CoA + glycine + H(+) = 5-aminolevulinate + CO2 + CoA [RHEA:12921]

Sub-pathway: coproporphyrinogen-III from 5-aminolevulinate
Step 1 of 4: porphobilinogen synthase (EC 4.2.1.24). Genes: HEM2 (SeMB42_g07269, A0A507C524)
  2 5-aminolevulinate = porphobilinogen + 2 H2O + H(+) [RHEA:24064]
Step 4 of 4: uroporphyrinogen decarboxylase (EC 4.1.1.37). Genes: HEM12 (SeMB42_g02539, A0A507DDR7)
  uroporphyrinogen III + 4 H(+) = coproporphyrinogen III + 4 CO2 [RHEA:19865]

Sub-pathway: protoporphyrin-IX from protoporphyrinogen-IX
Step 1 of 1: protoporphyrinogen oxidase (EC 1.3.3.4). Genes: HEM14 (SeMB42_g05086, A0A507CTN3)
  protoporphyrinogen IX + 3 O2 = protoporphyrin IX + 3 H2O2 [RHEA:25576]

Not placed at a step:
Other members. Genes: HEM13 (SeMB42_g03932, A0A507CWS3), HEM4 (SeMB42_g02490, A0A507DDK4)
